One subsystem of EMBL GEMs Amycolatopsis australiensis DSM 44671, a genome-scale metabolic model of Amycolatopsis australiensis DSM 44671: 3 reactions and 2 genes.
The model file names no subsystems; reactions are grouped by the subsystem or pathway that their identifiers have in BiGG, VMH, KEGG or MetaCyc, so a group may be only a fragment of its pathway.

1. DCTP deaminase, EC 3.5.4.13
   CTP + H+ + H2O → Ammonium + UTP  (cytosol)
   Genes: WP_072475478.1

2. ITP:cytidine 5'-phosphotransferase, EC 2.7.1.48
   Cytidine + ITP → CMP + H+ + IDP  (cytosol)
   Genes: WP_072475524.1

3. Uridine kinase (ITP:Uridine), EC 2.7.1.48
   ITP + Uridine → H+ + IDP + UMP  (cytosol)
   Genes: WP_072475524.1

Genes: WP_072475478.1, WP_072475524.1

Subsystem: Pyrimidine metabolism